One subsystem of EMBL GEMs Asaccharospora irregularis DSM 2635, a genome-scale metabolic model of Asaccharospora irregularis DSM 2635: 3 reactions and 2 genes.
The model file names no subsystems; reactions are grouped by the subsystem or pathway that their identifiers have in BiGG, VMH, KEGG or MetaCyc, so a group may be only a fragment of its pathway.

1. Isobutyryl-CoA mutase, EC 5.4.99.13
   Butanoyl-CoA ⇌ Isobutyryl-CoA  (cytosol)

2. Inositol 2-dehydrogenase, EC 1.1.1.18
   Myo-Inositol + NAD+ → H+ + NADH + 2-Inosose  (cytosol)
   Genes: WP_073125534.1

3. Pyruvate,phosphate dikinase., EC 2.7.9.1
   ATP + Phosphate + Pyruvate → AMP + H+ + Phosphoenolpyruvate + Diphosphate  (cytosol)
   Genes: WP_073124665.1

Subsystem: Central Metabolism